Organism: Syntrophomonas wolfei subsp. wolfei str. Goettingen G311. Proteins placed by automatic annotation (unreviewed entries).

Sub-pathway: L-valine from pyruvate
Step 1 of 4: acetolactate synthase (EC 2.2.1.6). Genes: Swol_2146 (Q0AV17), Swol_2145 (Q0AV18)
  2 pyruvate + H(+) = (2S)-2-acetolactate + CO2 [RHEA:25249]
Step 3 of 4: dihydroxy-acid dehydratase (EC 4.2.1.9). Genes: ilvD (Swol_2147, Q0AV16)
  (2R,3R)-2,3-dihydroxy-3-methylpentanoate = (S)-3-methyl-2-oxopentanoate + H2O [RHEA:27694]
  (2R)-2,3-dihydroxy-3-methylbutanoate = 3-methyl-2-oxobutanoate + H2O [RHEA:24809]
Step 4 of 4: branched-chain-amino-acid transaminase (EC 2.6.1.42). Genes: ilvE (Swol_2148, Q0AV15)
  L-valine + 2-oxoglutarate = 3-methyl-2-oxobutanoate + L-glutamate [RHEA:24813]
  L-leucine + 2-oxoglutarate = 4-methyl-2-oxopentanoate + L-glutamate [RHEA:18321]
  L-isoleucine + 2-oxoglutarate = (S)-3-methyl-2-oxopentanoate + L-glutamate [RHEA:24801]

Pathway: L-valine biosynthesis (amino-acid biosynthesis) in Syntrophomonas wolfei subsp. wolfei str. Goettingen G311.
